MapMan bin: Amino acid metabolism > biosynthesis > glutamate family > histidine
Species: Miscanthus sinensis
Database: MapMan bin assignment (PLAZA 5.0)
Identifier: 4.1.1.2
Parent bin: Amino acid metabolism > biosynthesis > glutamate family
Child terms with annotated genes: Amino acid metabolism > biosynthesis > glutamate family > histidine > ribose-phosphate diphosphokinase (4); Amino acid metabolism > biosynthesis > glutamate family > histidine > ATP phosphoribosyl transferase (2); Amino acid metabolism > biosynthesis > glutamate family > histidine > bifunctional phosphoribosyl-ATP diphosphatase and phosphoribosyl-AMP cyclohydrolase (3); Amino acid metabolism > biosynthesis > glutamate family > histidine > phosphoribosyl-formimino-AICAR-phosphate isomerase (3); Amino acid metabolism > biosynthesis > glutamate family > histidine > imidazoleglycerol-phosphate synthase (2); Amino acid metabolism > biosynthesis > glutamate family > histidine > imidazoleglycerol-phosphate dehydratase (2); Amino acid metabolism > biosynthesis > glutamate family > histidine > histidinol-phosphate aminotransferase (2); Amino acid metabolism > biosynthesis > glutamate family > histidine > histidinol-phosphate phosphatase (4); Amino acid metabolism > biosynthesis > glutamate family > histidine > histidinol dehydrogenase (2)

Amino acid metabolism > biosynthesis > glutamate family > histidine > ribose-phosphate diphosphokinase (4):
Misin08G261900, MisinT463900, Misin06G235100, Misin05G251600

Amino acid metabolism > biosynthesis > glutamate family > histidine > ATP phosphoribosyl transferase (2):
- Misin04G226200
- MisinT387900

Amino acid metabolism > biosynthesis > glutamate family > histidine > bifunctional phosphoribosyl-ATP diphosphatase and phosphoribosyl-AMP cyclohydrolase (3):
- Misin05G128400
- Misin06G111100
- Misin14G158800

Amino acid metabolism > biosynthesis > glutamate family > histidine > phosphoribosyl-formimino-AICAR-phosphate isomerase (3):
- Misin01G316900
- Misin16G133600
- Misin17G134000

Amino acid metabolism > biosynthesis > glutamate family > histidine > imidazoleglycerol-phosphate synthase (2):
Misin01G411400 Misin02G396700

Amino acid metabolism > biosynthesis > glutamate family > histidine > imidazoleglycerol-phosphate dehydratase (2):
- Misin12G203500
- Misin11G215100

Amino acid metabolism > biosynthesis > glutamate family > histidine > histidinol-phosphate aminotransferase (2):
- Misin07G462900
- MisinT505600

Amino acid metabolism > biosynthesis > glutamate family > histidine > histidinol-phosphate phosphatase (4):
Misin06G092300 Misin06G100600 Misin06G100400 Misin05G118700

Amino acid metabolism > biosynthesis > glutamate family > histidine > histidinol dehydrogenase (2):
Misin02G044400 Misin01G059500
